Pathway: Biotin metabolism - Listeria innocua (serotype 6a)
KEGG pathway lin00780
Organism: Listeria innocua (serotype 6a) (Prokaryotes > Bacteria > Bacilli > Listeria)
The steps and any description are KEGG's general ones. This genome's genes are matched to them by orthology.
Class: Metabolism > Metabolism of cofactors and vitamins

Biotin (vitamin H or vitamin B7) is the essential cofactor of biotin-dependent carboxylases, such as pyruvate carboxylase and acetyl-CoA carboxylase. Mammals cannot synthesize biotin, while in bacteria, fungi, and plants it is synthesized from pimelate thioester through different pathways. In E. coli and many organisms, pimelate thioester is derived from malonyl-ACP. The pathway starts with the methylation to malonyl-ACP methyl ester, followed by the fatty acid chain elongation cycle to form pimeloyl-ACP methyl ester, which is then demethylated to form pimeloyl-ACP. Pimeloyl-ACP is converted to biotin through the final four steps in the biotin bicyclic ring assembly, which are conserved among biotin-producing organisms. In B. subtilis, biotin is derived from pimeloyl-ACP formed by oxidative cleavage of long-chain acyl-ACPs. Some bacteria synthesize biotin from pimeloyl-CoA derived from pimelate. Biotin is covalently attached to biotin-dependent carboxylase by biotin protein ligase, also known as holocarboxylase synthase in mammals, to form an active holocarboxylase. After degradation of the biotinylated carboxylase into biocytin, it is further degraded by biotinidase to release free biotin, which is recycled in holocarboxylase synthesis. Biotin is catabolized by beta-oxidation of the valeric acid side chain or oxidation of sulfur in the heterocyclic ring.

Pimeloyl-ACP biosynthesis, BioC-BioH pathway, malonyl-ACP => pimeloyl-ACP (module M00572, partly present):
Step 1: Malonyl-[acyl-carrier protein] => Malonyl-[acp] methyl ester. Reaction R09543. No gene is listed for this step.
Step 2: Malonyl-[acp] methyl ester => 3-Ketoglutaryl-[acp] methyl ester. Malonyl-[acp] methyl ester + Malonyl-[acyl-carrier protein] <=> 3-Ketoglutaryl-[acp] methyl ester + CO2 + Acyl-carrier protein (R10115, EC 2.3.1.179). Catalysed by 3-oxoacyl-[acyl-carrier-protein] synthase II: lin2304.
Step 3: 3-Ketoglutaryl-[acp] methyl ester => 3-Hydroxyglutaryl-[acp] methyl ester. 3-Ketoglutaryl-[acp] methyl ester + NADPH + H+ <=> 3-Hydroxyglutaryl-[acp] methyl ester + NADP+ (R10116, EC 1.1.1.100). Catalysed by 3-oxoacyl-[acyl-carrier protein] reductase: fabG, lin1431, lin2948.
Step 4: 3-Hydroxyglutaryl-[acp] methyl ester => Enoylglutaryl-[acp] methyl ester. 3-Hydroxyglutaryl-[acp] methyl ester <=> Enoylglutaryl-[acp] methyl ester + H2O (R10117, EC 4.2.1.59). Catalysed by 3-hydroxyacyl-[acyl-carrier-protein] dehydratase: lin2668.
Step 5: Enoylglutaryl-[acp] methyl ester => Glutaryl-[acp] methyl ester. Enoylglutaryl-[acp] methyl ester + NADPH + H+ <=> Glutaryl-[acp] methyl ester + NADP+ (R10118, EC 1.3.1.10). Catalysed by enoyl-[acyl-carrier protein] reductase I: lin0969.
Step 6: Glutaryl-[acp] methyl ester => 3-Ketopimeloyl-[acp] methyl ester. Glutaryl-[acp] methyl ester + Malonyl-[acyl-carrier protein] <=> 3-Ketopimeloyl-[acp] methyl ester + CO2 + Acyl-carrier protein (R10119, EC 2.3.1.179). Catalysed by 3-oxoacyl-[acyl-carrier-protein] synthase II: lin2304.
Step 7: 3-Ketopimeloyl-[acp] methyl ester => 3-Hydroxypimeloyl-[acp] methyl ester. 3-Ketopimeloyl-[acp] methyl ester + NADPH + H+ <=> 3-Hydroxypimeloyl-[acp] methyl ester + NADP+ (R10120, EC 1.1.1.100). Catalysed by 3-oxoacyl-[acyl-carrier protein] reductase: fabG, lin1431, lin2948.
Step 8: 3-Hydroxypimeloyl-[acp] methyl ester => Enoylpimeloyl-[acp] methyl ester. 3-Hydroxypimeloyl-[acp] methyl ester <=> Enoylpimeloyl-[acp] methyl ester + H2O (R10121, EC 4.2.1.59). Catalysed by 3-hydroxyacyl-[acyl-carrier-protein] dehydratase: lin2668.
Step 9: Enoylpimeloyl-[acp] methyl ester => Pimeloyl-[acyl-carrier protein] methyl ester. Enoylpimeloyl-[acp] methyl ester + NADPH + H+ <=> Pimeloyl-[acyl-carrier protein] methyl ester + NADP+ (R10122, EC 1.3.1.10). Catalysed by enoyl-[acyl-carrier protein] reductase I: lin0969.
Step 10: Pimeloyl-[acyl-carrier protein] methyl ester => Pimeloyl-[acyl-carrier protein]. Reaction R09725. No gene is listed for this step.

Further reactions:
* Biotin => Biotinyl-5'-AMP. ATP + Biotin <=> Diphosphate + Biotinyl-5'-AMP (R01074, EC 6.3.4.15). Catalysed by BirA family transcriptional regulator, biotin operon repressor / biotin---[acetyl-CoA-carboxylase] ligase: birA.
* Biotinyl-5'-AMP => Holo-[carboxylase]. Biotinyl-5'-AMP + Apo-[carboxylase] <=> AMP + Holo-[carboxylase] (R05145, EC 6.3.4.15). Catalysed by BirA family transcriptional regulator, biotin operon repressor / biotin---[acetyl-CoA-carboxylase] ligase: birA.
